Amino acid biosynthesis

Organism: Vigna radiata
Source: Plant Reactome R-VRA-5655122; GO: amino acid biosynthetic process (GO:0008652)

Inferred computationally, by protein orthology, from the curated rice pathway; names of forms and residue numbers follow that pathway's proteins.

Part of: Amino acid metabolism
Contains the pathways:
- Alanine biosynthesis III
- Beta-alanine biosynthesis I
- Beta-alanine biosynthesis II
- Beta-alanine biosynthesis III
- Beta-alanine betaine biosynthesis
- Arginine biosynthesis
- Arginine biosynthesis II (acetyl cycle)
- Arginine degradation
- Asparagine biosynthesis
- Asparagine biosynthesis III
- Aspartate biosynthesis I
- Canavanine biosynthesis
- Citrulline biosynthesis
- Cysteine biosynthesis I
- Glutamate biosynthesis I
- Glutamate biosynthesis IV
- Glutamate biosynthesis V
- Glutamine biosynthesis I
- Glycine biosynthesis I
- Histidine biosynthesis I
- Homocysteine biosynthesis
- Homoserine biosynthesis
- Isoleucine biosynthesis from threonine
- Leucine biosynthesis
- Lysine biosynthesis I
- Lysine biosynthesis II
- Lysine biosynthesis VI
- Methionine biosynthesis II
- Ornithine biosynthesis
- Phenylalanine biosynthesis I
- Tryptophan biosynthesis
- Proline biosynthesis I
- Proline biosynthesis V (from arginine)
- Threonine biosynthesis from homoserine
- Valine biosynthesis
- Chorismate biosynthesis
- Glycine betaine biosynthesis III

Members (sub-pathways included) (149): LOC106752544, LOC106752554, LOC106752579, LOC106752704, LOC106752735, LOC106752764, LOC106752873, LOC106753014, LOC106753402, LOC106753903, LOC106754111, LOC106754273, LOC106754783, LOC106756016, LOC106756019, LOC106756453, LOC106757067, LOC106757179, LOC106757638, LOC106757648, LOC106757904, LOC106757991, LOC106758153, LOC106758570, LOC106758627, LOC106759377, LOC106759786, LOC106759830, LOC106760183, LOC106760833, LOC106760869, LOC106761041, LOC106761584, LOC106762079, LOC106762192, LOC106762229, LOC106762480, LOC106762597, LOC106762964, LOC106762988, LOC106763421, LOC106763748, LOC106763809, LOC106763835, LOC106763905, LOC106764243, LOC106764630, LOC106764633, LOC106764692, LOC106764754, LOC106764801, LOC106765301, LOC106765328, LOC106765524, LOC106765697, LOC106765770, LOC106765864, LOC106765921, LOC106766629, LOC106766647, LOC106767445, LOC106767755, LOC106767895, LOC106768314, LOC106768315, LOC106768402, LOC106768517, LOC106768797, LOC106768850, LOC106769203, LOC106769346, LOC106769402, LOC106769459, LOC106769504, LOC106769688, LOC106770696, LOC106771046, LOC106771070, LOC106771122, LOC106771609, LOC106772109, LOC106772116, LOC106772130, LOC106772339, LOC106772547, LOC106772699, LOC106772732, LOC106772804, LOC106773079, LOC106773178, LOC106773786, LOC106774034, LOC106774140, LOC106774309, LOC106774338, LOC106774414, LOC106774479, LOC106774531, LOC106774562, LOC106774706, LOC106775408, LOC106775438, LOC106775673, LOC106775732, LOC106775741, LOC106775765, LOC106775776, LOC106775828, LOC106775874, LOC106775890, LOC106775979, LOC106776015, LOC106776052, LOC106776084, LOC106776157, LOC106776197, LOC106776407, LOC106776959, LOC106777054, LOC106777076, LOC106777172, LOC106777296, LOC106777441, LOC106777516, LOC106777667, LOC106777802, LOC106777815, LOC106777938, LOC106777955, LOC106778036, LOC106778084, LOC106778250, LOC106778599, LOC106778700, LOC106778812, LOC106779705, LOC106780182, LOC106780638, LOC106780771, LOC106780772, Vradi0007s02200, Vradi02g12770, Vradi0322s00020, Vradi0322s00040, Vradi04g04640, Vradi05g01960, Vradi05g21230, Vradi06g03960, Vradi09g09030